External stimuli response > gravity > sensing and signalling > signalling protein factor (ARG1)
Coffea canephora, MapMan bin assignment (PLAZA 5.0)

Identifier: 26.3.1.7
Parent bin: External stimuli response > gravity > sensing and signalling

Genes assigned to this bin (2):
- Cc11_g09870
- Cc11_g14170
